L-alanine degradation via transaminase pathway in Paramuricea clavata

Class: Amino-acid degradation. Proteins placed by automatic annotation (unreviewed entries).

Sub-pathway: pyruvate from L-alanine
Step 1 of 1: alanine transaminase (EC 2.6.1.2). Genes: PACLA_8A032463 (A0A6S7HB97), PACLA_8A046045 (A0A6S7LKK8)
  L-alanine + 2-oxoglutarate = pyruvate + L-glutamate [RHEA:19453]
